LOC107404478 targets
Ziziphus jujuba, PlantRegMap

Product: myb-related protein 308
Method: promoter motif matches that lie in conserved elements or pass the FunTFBS conservation filter

Targets with a functional binding site (FunTFBS) (25):
LOC107403886, LOC107405725, LOC107411423, LOC107412879, LOC107412940, LOC107413744, LOC107414185, LOC107414193, LOC107414632, LOC107415241, LOC107415322, LOC107415480, LOC107416048, LOC107419004, LOC107419968, LOC107421012, LOC107421970, LOC107423626, LOC107426166, LOC107426972, LOC107430517, LOC107432638, LOC107433408, LOC107435118, LOC107435830

Targets with a motif in a conserved element (172):
LOC107422861, LOC107423951, LOC107429219, LOC107414998, LOC107424820, LOC107411516, LOC107430322, LOC107430049, LOC107429087, LOC107428304, LOC107416613, LOC107407667, LOC107428337, LOC107430331, LOC107415929, LOC107427834, TRNAV-AAC, LOC107411706, LOC107427173, LOC107410627, LOC107409137, LOC107414154, LOC107419838, LOC107410626, LOC107403473,
LOC107435091, LOC107424359, LOC107413154, LOC107415391, LOC107433000, LOC107404642, LOC107415685, LOC107414001, LOC107417669, LOC107419686, LOC107403652, LOC107426726, LOC107421800, LOC107411978, LOC107404475, LOC107411759, LOC107429053, LOC107405334, LOC107417753, LOC107434403, LOC107429513, LOC107410803, LOC107410557, LOC107407231, LOC107421154,
LOC107406477, LOC107428143, LOC107412780, LOC107424766, LOC107425740, LOC107430958, LOC107416765, LOC107431031, LOC107421231, LOC107411020, LOC107409091, LOC107407303, LOC107423780, LOC107415294, LOC107414739, LOC107406802, LOC107412471, LOC107418688, LOC107429485, LOC107404772, LOC107434615, LOC107410583, LOC107415758, LOC107406079, LOC107407271,
LOC107406266, LOC107430477, LOC107434820, LOC107419024, LOC107434856, LOC107412109, LOC107433653, LOC107418165, LOC107427577, LOC107407642, LOC107418173, LOC107412092, LOC107407571, LOC107422860, LOC107423302, LOC107412012, LOC107411992, LOC107419463, LOC107404360, LOC107433815, LOC107403979, LOC107416006, LOC107416997, LOC107407299, LOC107430111,
LOC107405176, LOC107406633, LOC107426999, LOC107416287, LOC107406993, LOC107419014, LOC107429914, LOC107404311, LOC107422191, LOC107423611, LOC107419123, LOC107410249, LOC107407551, LOC107413720, LOC107415615, LOC107411389, LOC107425820, LOC107421590, LOC107415478, LOC107406804, LOC107415153, LOC107425238, LOC107403953, LOC107435537, LOC107426340,
LOC107426488, LOC107413687, LOC107424016, LOC107404715, LOC107423936, LOC107435206, LOC107425967, LOC107432484, LOC107404213, LOC107430702, LOC107433863, LOC107404529, LOC107423522, LOC107407431, LOC107434745, LOC107406932, LOC107427528, LOC107433056, LOC107420669, LOC107422864, LOC107435985, LOC107433249, LOC107430626, LOC107413992, LOC107428172,
LOC107417511, LOC107403989, LOC107432690, LOC107410236, LOC107433092, LOC107417277, LOC107410677, LOC107433537, LOC107420152, LOC107426136, LOC107405752, LOC107414708, LOC107430964, LOC107430933, LOC107426640, LOC107427716, LOC107423518, LOC107424379, LOC107404956, LOC107425070, LOC107416847, LOC107415776
